EMBL GEMs Buchnera aphidicola Diuraphis noxia: Membrane Lipid Metabolism
Organism: Buchnera aphidicola Diuraphis noxia
12 reactions and 6 genes.
The model file names no subsystems; reactions are grouped by the subsystem or pathway that their identifiers have in BiGG, VMH, KEGG or MetaCyc, so a group may be only a fragment of its pathway.

1. Acetyl-CoA carboxylase, EC 6.4.1.2
   Acetyl-CoA + ATP + Bicarbonate → ADP + H+ + Malonyl-CoA + Phosphate  (cytosol)

2. Malonyl-CoA-ACP transacylase, EC 2.3.1.86
   Acyl carrier protein + Malonyl-CoA ⇌ Coenzyme A + Malonyl-[acyl-carrier protein]  (cytosol)
   Genes: WP_075433377.1 or (WP_075433377.1 and WP_075433379.1)

3. Fatty acid biosynthesis (n-C12:0)
   Acetoacetyl-ACP + 14 H+ + 4 Malonyl-[acyl-carrier protein] + 10 Nicotinamide adenine dinucleotide phosphate - reduced → 4 Acyl carrier protein + 4 CO2 + Dodecanoyl-ACP (n-C12:0ACP) + 5 H2O + 10 Nicotinamide adenine dinucleotide phosphate  (cytosol)
   Genes: WP_075433152.1 and WP_075433280.1 and WP_075433302.1 and WP_075433378.1

4. 3-hydroxy-myristoyl-ACP synthesis
   Dodecanoyl-ACP (n-C12:0ACP) + 2 H+ + Malonyl-[acyl-carrier protein] + Nicotinamide adenine dinucleotide phosphate - reduced → (R)-3-Hydroxytetradecanoyl-[acyl-carrier protein] + Acyl carrier protein + CO2 + Nicotinamide adenine dinucleotide phosphate  (cytosol)
   Genes: WP_075433152.1 and WP_075433378.1

5. Fatty acid biosynthesis (n-C14:0)
   Acetoacetyl-ACP + 17 H+ + 5 Malonyl-[acyl-carrier protein] + 12 Nicotinamide adenine dinucleotide phosphate - reduced → 5 Acyl carrier protein + 5 CO2 + 6 H2O + Myristoyl-ACP (n-C14:0ACP) + 12 Nicotinamide adenine dinucleotide phosphate  (cytosol)
   Genes: WP_075433152.1 and WP_075433280.1 and WP_075433302.1 and WP_075433378.1

6. Phosphatidic acid synthase (Ecoli)
   Glycerol 3-phosphate + 0.14 Cis-hexadec-9-enoyl-[acyl-carrier protein] (n-C16:1) + 0.04 Myristoyl-ACP (n-C14:0ACP) + Cis-octadec-11-enoyl-[acyl-carrier protein] (n-C18:1) + 0.72 Palmitoyl-ACP (n-C16:0ACP) + 0.1 Cis-tetradec-7-enoyl-[acyl-carrier protein] (n-C14:1) → 2 Acyl carrier protein + 0.02 Phosphatidate (E.coli)  (cytosol)

7. CDP-Diacylglycerol synthetase (Ecoli)
   CTP + H+ + 0.02 Phosphatidate (E.coli) ⇌ Diphosphate + 0.02 CDPdiacylglycerol (E coli)  (cytosol)

8. Phosphatidylglycerol synthase (Ecoli)
   Glycerol 3-phosphate + 0.02 CDPdiacylglycerol (E coli) ⇌ CMP + H+ + 0.02 Phosphatidylglycerophosphate (Ecoli)  (cytosol)

9. Phosphatidylglycerol phosphate phosphatase (Ecoli), EC 3.1.3.27
   H2O + 0.02 Phosphatidylglycerophosphate (Ecoli) → Phosphate + 0.02 Phosphatidylglycerol (Ecoli)  (cytosol)

10. Fatty acid biosynthesis (n-C16:0)
   Acetoacetyl-ACP + 20 H+ + 6 Malonyl-[acyl-carrier protein] + 14 Nicotinamide adenine dinucleotide phosphate - reduced → 6 Acyl carrier protein + 6 CO2 + 7 H2O + 14 Nicotinamide adenine dinucleotide phosphate + Palmitoyl-ACP (n-C16:0ACP)  (cytosol)
   Genes: WP_075433152.1 and WP_075433280.1 and WP_075433302.1 and WP_075433378.1

11. Beta-ketoacyl-ACP synthase, EC 2.3.1.86
   Acetyl-ACP + H+ + Malonyl-[acyl-carrier protein] → Acyl carrier protein + Acetoacetyl-ACP + CO2  (cytosol)
   Genes: WP_075433152.1

12. Malonyl-ACP decarboxylase, EC 4.1.1.87
   H+ + Malonyl-[acyl-carrier protein] → Acetyl-ACP + CO2  (cytosol)
   Genes: WP_075433152.1

Genes: WP_075433152.1, WP_075433280.1, WP_075433302.1, WP_075433378.1, WP_075433377.1, WP_075433379.1